D-ribose degradation in Mycoplana dimorpha

Class: Carbohydrate metabolism. Proteins placed by automatic annotation (unreviewed entries).

Sub-pathway: D-ribose 5-phosphate from beta-D-ribopyranose
Step 2 of 2: ribokinase (EC 2.7.1.15). Genes: rbsK (C7449_102322, A0A2T5BES8)
  D-ribose + ATP = D-ribose 5-phosphate + ADP + H(+) [RHEA:13697]
